# Arginine and proline metabolism - Methylophaga frappieri
KEGG pathway mec00330
Organism: Methylophaga frappieri (Prokaryotes > Bacteria > other Gammaproteobacteria > Methylophaga)
Projected from a reference pathway through KEGG orthologs, so not all of it need apply to this organism.
Only part of this genome's gene assignments is listed here.
Class: Metabolism > Amino acid metabolism

## Proline biosynthesis, glutamate => proline (module M00015, complete in this genome)
(1) L-Glutamate => L-Glutamyl 5-phosphate. ATP + L-Glutamate <=> ADP + L-Glutamyl 5-phosphate (R00239, EC 2.7.2.11). Catalysed by glutamate 5-kinase: Q7C_2172.
(2) L-Glutamyl 5-phosphate => L-Glutamate 5-semialdehyde. L-Glutamate 5-semialdehyde + Orthophosphate + NADP+ <=> L-Glutamyl 5-phosphate + NADPH + H+ (R03313, EC 1.2.1.41). Catalysed by glutamate-5-semialdehyde dehydrogenase: Q7C_596.
(3) L-Glutamate 5-semialdehyde <=> (S)-1-Pyrroline-5-carboxylate. L-Glutamate 5-semialdehyde <=> (S)-1-Pyrroline-5-carboxylate + H2O (R03314). Non-enzymatic.
(4) (S)-1-Pyrroline-5-carboxylate <=> L-Proline. L-Proline + NADP+ <=> (S)-1-Pyrroline-5-carboxylate + NADPH + H+ (R01251, EC 1.5.1.2). Catalysed by pyrroline-5-carboxylate reductase: Q7C_1630.

## Polyamine biosynthesis, arginine => agmatine => putrescine => spermidine (module M00133, partly present)
(1) L-Arginine => Agmatine. L-Arginine <=> Agmatine + CO2 (R00566, EC 4.1.1.19). Catalysed by arginine decarboxylase: Q7C_159.
(2) Agmatine => Putrescine. Reaction R01157.
(3) New starting compound: S-Adenosyl-L-methionine => S-Adenosylmethioninamine. Reaction R00178.
(4) S-Adenosylmethioninamine + Putrescine => Spermidine. S-Adenosylmethioninamine + Putrescine <=> 5'-Methylthioadenosine + Spermidine (R01920, EC 2.5.1.16). Catalysed by spermidine synthase: Q7C_208.

## Further reactions
* (S)-1-Pyrroline-5-carboxylate <=> L-Proline. L-Proline + NAD+ <=> (S)-1-Pyrroline-5-carboxylate + NADH + H+ (R01248, EC 1.5.1.2). Catalysed by pyrroline-5-carboxylate reductase: Q7C_1630.
* Agmatine => N1-[(S)-3-amino-3-carboxypropyl]agmatine. N1-[(S)-3-amino-3-carboxypropyl]agmatine + NADP+ + H2O <=> Agmatine + L-Aspartate 4-semialdehyde + NADPH + H+ (R13291, EC 1.5.1.55). Catalysed by carboxyaminopropylagmatine dehydrogenase: Q7C_158.
* N1-[(S)-3-amino-3-carboxypropyl]agmatine => N1-(3-Aminopropyl)agmatine. N1-[(S)-3-amino-3-carboxypropyl]agmatine <=> N1-(3-Aminopropyl)agmatine + CO2 (R13284, EC 4.1.1.127). Catalysed by carboxyaminopropylagmatine decarboxylase: Q7C_157.
* N1-(3-Aminopropyl)agmatine => Urea + Spermidine. N1-(3-Aminopropyl)agmatine + H2O <=> Spermidine + Urea (R10347, EC 3.5.3.24). Catalysed by N1-aminopropylagmatine ureohydrolase: Q7C_156.
* L-1-Pyrroline-3-hydroxy-5-carboxylate => Hydroxyproline. Hydroxyproline + NAD+ <=> L-1-Pyrroline-3-hydroxy-5-carboxylate + NADH + H+ (R03291, EC 1.5.1.2). Catalysed by pyrroline-5-carboxylate reductase: Q7C_1630.
* L-1-Pyrroline-3-hydroxy-5-carboxylate => Hydroxyproline. Hydroxyproline + NADP+ <=> L-1-Pyrroline-3-hydroxy-5-carboxylate + NADPH + H+ (R03293, EC 1.5.1.2). Catalysed by pyrroline-5-carboxylate reductase: Q7C_1630.
* L-erythro-4-Hydroxyglutamate => (4R)-4-Hydroxy-2-oxoglutarate. L-erythro-4-Hydroxyglutamate + 2-Oxoglutarate <=> (4R)-4-Hydroxy-2-oxoglutarate + L-Glutamate (R05052, EC 2.6.1.1). Catalysed by aspartate aminotransferase: Q7C_362.
* L-erythro-4-Hydroxyglutamate => (4R)-4-Hydroxy-2-oxoglutarate. D-Aspartate + (4R)-4-Hydroxy-2-oxoglutarate <=> Oxaloacetate + L-erythro-4-Hydroxyglutamate (R05053, EC 2.6.1.21). Catalysed by D-alanine transaminase: Q7C_1170.
* Peptide => L-Proline. Peptide + H2O <=> L-Proline + Peptide (R00135, EC 3.4.11.5). Catalysed by proline iminopeptidase: Q7C_445.

## Modules complete in this genome
* Proline biosynthesis, glutamate => proline (M00015)
